A KEGG organism pathway
Organism: Vanderwaltozyma polyspora (Eukaryotes > Fungi > Ascomycetes > Saccharomycetes)
The steps and any description are KEGG's general ones. This genome's genes are matched to them by orthology.

Reactions
- O-1-Alk-1-enyl-2-acyl-sn-glycero-3-phosphoethanolamine => 1-(1-Alkenyl)-sn-glycero-3-phosphoethanolamine. O-1-Alk-1-enyl-2-acyl-sn-glycero-3-phosphoethanolamine + H2O <=> 1-(1-Alkenyl)-sn-glycero-3-phosphoethanolamine + Carboxylate (R07379, EC 3.1.1.4). Catalysed by TAG lipase / steryl ester hydrolase / phospholipase A2 / LPA acyltransferase: Kpol_1043p61, Kpol_489p10.
- 1-Alkyl-2-acetyl-sn-glycerol => 2-Acetyl-1-alkyl-sn-glycero-3-phosphocholine. CDP-choline + 1-Alkyl-2-acetyl-sn-glycerol <=> CMP + 2-Acetyl-1-alkyl-sn-glycero-3-phosphocholine (R04321, EC 2.7.8.2). Catalysed by diacylglycerol cholinephosphotransferase: Kpol_1048p10.
- 1-Organyl-2-lyso-sn-glycero-3-phosphocholine => 2-Acetyl-1-alkyl-sn-glycero-3-phosphocholine. Acetyl-CoA + 1-Organyl-2-lyso-sn-glycero-3-phosphocholine <=> CoA + 2-Acetyl-1-alkyl-sn-glycero-3-phosphocholine (R03437, EC 2.3.1.67). Catalysed by lysophospholipid acyltransferase: Kpol_1035p7, Kpol_1042p12.
- 1-Radyl-2-acyl-sn-glycero-3-phosphocholine => 1-Organyl-2-lyso-sn-glycero-3-phosphocholine. 1-Radyl-2-acyl-sn-glycero-3-phosphocholine + H2O <=> 1-Organyl-2-lyso-sn-glycero-3-phosphocholine + Carboxylate (R07387, EC 3.1.1.4). Catalysed by TAG lipase / steryl ester hydrolase / phospholipase A2 / LPA acyltransferase: Kpol_1043p61, Kpol_489p10.
- 1-Alkyl-2-acylglycerol => 1-Radyl-2-acyl-sn-glycero-3-phosphocholine. 1-Alkyl-2-acylglycerol + CDP-choline <=> 1-Radyl-2-acyl-sn-glycero-3-phosphocholine + CMP (R07389, EC 2.7.8.2). Catalysed by diacylglycerol cholinephosphotransferase: Kpol_1048p10.
- O-Alkylglycerone phosphate => 1-Alkyl-sn-glycero-3-phosphate. 1-Alkyl-sn-glycero-3-phosphate + NADP+ <=> O-Alkylglycerone phosphate + NADPH + H+ (R04360, EC 1.1.1.101). Catalysed by 1-acylglycerone phosphate reductase: Kpol_1039p17.

This pathway is Ether lipid metabolism - Vanderwaltozyma polyspora.
KEGG pathway vpo00565
Class: Metabolism > Lipid metabolism
